UMP biosynthesis via de novo pathway in Aspergillus fijiensis CBS 313.89

Class: Pyrimidine metabolism. Proteins placed by automatic annotation (unreviewed entries).

Sub-pathway: (S)-dihydroorotate from bicarbonate
Step 2 of 3: aspartate carbamoyltransferase (EC 2.1.3.2); carbamoyl-phosphate synthase (glutamine-hydrolyzing) (EC 6.3.5.5); carbamoyl-phosphate synthase (ammonia) (EC 6.3.4.16); glutaminase (EC 3.5.1.2). Genes: BO72DRAFT_499848 (A0A8G1RGZ6)
  carbamoyl phosphate + L-aspartate = N-carbamoyl-L-aspartate + phosphate + H(+) [RHEA:20013]
  hydrogencarbonate + L-glutamine + 2 ATP + H2O = carbamoyl phosphate + L-glutamate + 2 ADP + phosphate + 2 H(+) [RHEA:18633]
  hydrogencarbonate + NH4(+) + 2 ATP = carbamoyl phosphate + 2 ADP + phosphate + 2 H(+) [RHEA:18029]
  L-glutamine + H2O = L-glutamate + NH4(+) [RHEA:15889]

Sub-pathway: orotate from (S)-dihydroorotate (quinone route)
Step 1 of 1: dihydroorotate dehydrogenase (quinone) (EC 1.3.5.2). Genes: BO72DRAFT_389748 (A0A8G1VUP4)
  (S)-dihydroorotate + a quinone = orotate + a quinol [RHEA:30187]

Sub-pathway: UMP from orotate
Step 1 of 2: orotate phosphoribosyltransferase (EC 2.4.2.10). Genes: BO72DRAFT_366325 (A0A8G1W2Y7)
  orotidine 5'-phosphate + diphosphate = orotate + 5-phospho-alpha-D-ribose 1-diphosphate [RHEA:10380]
Step 2 of 2: orotidine-5'-phosphate decarboxylase (EC 4.1.1.23). Genes: BO72DRAFT_444191 (A0A8G1W2M5)
  orotidine 5'-phosphate + H(+) = UMP + CO2 [RHEA:11596]

Not placed at a step:
Other members. Genes: BO72DRAFT_375553 (A0A8G1RQM8)
